Organism: Cognatiyoonia sediminum. Proteins placed by automatic annotation (unreviewed entries).

Sub-pathway: N(2)-acetyl-L-ornithine from L-glutamate
Step 1 of 4: amino-acid N-acetyltransferase (EC 2.3.1.1); glutamate N-acetyltransferase (EC 2.3.1.35). Genes: argJ (SAMN05444003_2176, A0A1M5QKF7)
  L-glutamate + acetyl-CoA = N-acetyl-L-glutamate + CoA + H(+) [RHEA:24292]
  N(2)-acetyl-L-ornithine + L-glutamate = N-acetyl-L-glutamate + L-ornithine [RHEA:15349]
Step 2 of 4: acetylglutamate kinase (EC 2.7.2.8). Genes: argB (SAMN05444003_3138, A0A1M5SVE5)
  N-acetyl-L-glutamate + ATP = N-acetyl-L-glutamyl 5-phosphate + ADP [RHEA:14629]
Step 3 of 4: N-acetyl-gamma-glutamyl-phosphate reductase (EC 1.2.1.38). Genes: argC (SAMN05444003_0467, A0A1M5LTG6)
  N-acetyl-L-glutamate 5-semialdehyde + phosphate + NADP(+) = N-acetyl-L-glutamyl 5-phosphate + NADPH + H(+) [RHEA:21588]
Step 4 of 4: acetylornithine transaminase (EC 2.6.1.11). Genes: argD (SAMN05444003_2963, A0A1M5SHJ5)
  N(2)-acetyl-L-ornithine + 2-oxoglutarate = N-acetyl-L-glutamate 5-semialdehyde + L-glutamate [RHEA:18049]

Sub-pathway: carbamoyl phosphate from bicarbonate
Step 1 of 1: carbamoyl-phosphate synthase (glutamine-hydrolyzing) (EC 6.3.5.5). Genes: carA (SAMN05444003_1079, A0A1M5MXD9)
  hydrogencarbonate + L-glutamine + 2 ATP + H2O = carbamoyl phosphate + L-glutamate + 2 ADP + phosphate + 2 H(+) [RHEA:18633]
  L-glutamine + H2O = L-glutamate + NH4(+) [RHEA:15889]
Step 1 of 1: carbamoyl-phosphate synthase (glutamine-hydrolyzing) (EC 6.3.5.5); carbamoyl-phosphate synthase (ammonia) (EC 6.3.4.16). Genes: carB (SAMN05444003_1396, A0A1M5NG20)
  hydrogencarbonate + L-glutamine + 2 ATP + H2O = carbamoyl phosphate + L-glutamate + 2 ADP + phosphate + 2 H(+) [RHEA:18633]
  hydrogencarbonate + NH4(+) + 2 ATP = carbamoyl phosphate + 2 ADP + phosphate + 2 H(+) [RHEA:18029]

Sub-pathway: L-arginine from L-ornithine and carbamoyl phosphate
Step 2 of 3: argininosuccinate synthase (EC 6.3.4.5). Genes: argG (SAMN05444003_2208, A0A1M5QMG1)
  L-citrulline + L-aspartate + ATP = 2-(N(omega)-L-arginino)succinate + AMP + diphosphate + H(+) [RHEA:10932]
Step 3 of 3: argininosuccinate lyase (EC 4.3.2.1). Genes: argH (SAMN05444003_1858, A0A1M5PU41)
  2-(N(omega)-L-arginino)succinate = fumarate + L-arginine [RHEA:24020]

Pathway: L-arginine biosynthesis (amino-acid biosynthesis) in Cognatiyoonia sediminum.
